D-alanine biosynthesis in Gluconacetobacter tumulisoli

Class: Amino-acid biosynthesis. Proteins placed by automatic annotation (unreviewed entries).

Sub-pathway: D-alanine from L-alanine
Step 1 of 1: alanine racemase (EC 5.1.1.1). Genes: alr (HLH28_05820, A0A7W4K657), alr (HLH28_02415, A0A7W4PN31)
  L-alanine = D-alanine [RHEA:20249]
